Response to phosphate deficiency

Organism: Salvia hispanica
Source: Plant Reactome R-SHI-9031225; GO: phosphate ion homeostasis (GO:0055062)

Inferred computationally, by protein orthology, from the curated rice pathway; names of forms and residue numbers follow that pathway's proteins.

Part of: Responses to stimuli: abiotic stimuli and stresses

Steps:

Step 1. Vesicular trafficking of PT2
Inputs: Homologues of PT2 [endoplasmic reticulum lumen]
Outputs: Homologues of PT2 [plasma membrane]
Where:
  Homologues of PT2 = any of g34176, g26857

Members (2): g26857, g34176